One subsystem of AGORA2 Brevibacterium massiliense 5401308, a genome-scale metabolic model of Brevibacterium massiliense 5401308, version 2.01: 127 reactions and 31 genes.

1. 3-oxoacyl-[acyl-carrier-protein] synthase (n-C12:1), EC 2.3.1.41
   cis-dec-3-enoyl-[acyl-carrier protein] (n-C10:1) + H+ + Malonyl-[acyl-carrier protein] -> 3-oxo-cis-dodec-5-enoyl-[acyl-carrier protein] + acyl carrier protein + CO2  (cytosol)

2. 3-oxoacyl-[acyl-carrier-protein] synthase (n-C14:1), EC 2.3.1.41
   cis-dodec-5-enoyl-[acyl-carrier protein] (n-C12:1) + H+ + Malonyl-[acyl-carrier protein] -> 3-oxo-cis-myristol-7-eoyl-[acyl-carrier protein] + acyl carrier protein + CO2  (cytosol)

3. 3-oxoacyl-[acyl-carrier-protein] synthase (n-C16:1), EC 2.3.1.41
   H+ + Malonyl-[acyl-carrier protein] + cis-tetradec-7-enoyl-[acyl-carrier protein] (n-C14:1) -> 3-oxo-cis-palm-9-eoyl-[acyl-carrier protein] + acyl carrier protein + CO2  (cytosol)

4. 3-oxoacyl-[acyl-carrier-protein] synthase (n-C18:1), EC 2.3.1.41
   H+ + cis-hexadec-9-enoyl-[acyl-carrier protein] (n-C16:1) + Malonyl-[acyl-carrier protein] -> 3-oxo-cis-vacc-11-enoyl-[acyl-carrier protein] + acyl carrier protein + CO2  (cytosol)

5. 2-methylpropionyl-ACPmalonyl-[acyl-carrier-protein] C-acyltransferase (decarboxylating), EC 2.3.1.41
   2-methylpropionyl-ACP,isobutyryl-ACP + H+ + Malonyl-[acyl-carrier protein] -> 4-methyl-3-oxo-pentanoyl-ACP + acyl carrier protein + CO2  (cytosol)
   Genes: g.25151.CDS.1283 and (g.25151.CDS.326 or g.25151.CDS.1528)

6. 4-methyl-3-oxo-pentanoyl-ACPNADP+ oxidoreductase, EC 1.1.1.100
   4-methyl-3-oxo-pentanoyl-ACP + H+ + NADPH <-> 4-methyl-3-hydroxy-pentanoyl-ACP + NADP+  (cytosol)
   Genes: g.25151.CDS.1659 or g.25151.CDS.1849 or g.25151.CDS.50 or g.25151.CDS.74 or g.25151.CDS.1014 or g.25151.CDS.354 or g.25151.CDS.514

7. 3-methylbutanoyl-ACPmalonyl-[acyl-carrier-protein] C-acyltransferase (decarboxylating), EC 2.3.1.41
   3-methylbutanoyl-ACP,isovaleryl-ACP + H+ + Malonyl-[acyl-carrier protein] -> 5-methyl-3-oxo-hexanoyl-ACP + acyl carrier protein + CO2  (cytosol)
   Genes: (g.25151.CDS.326 or g.25151.CDS.1528) and g.25151.CDS.1283

8. 5-methyl-3-oxo-hexanoyl-ACPNADP+ oxidoreductase, EC 1.1.1.100
   5-methyl-3-oxo-hexanoyl-ACP + H+ + NADPH <-> 5-methyl-3-hydroxy-hexanoyl-ACP + NADP+  (cytosol)
   Genes: g.25151.CDS.74 or g.25151.CDS.1014 or g.25151.CDS.50 or g.25151.CDS.1849 or g.25151.CDS.1659 or g.25151.CDS.514 or g.25151.CDS.354

9. 5-methyl-3-hydroxy-hexanoyl-ACP hydro-lyase, EC 4.2.1.59
   5-methyl-3-hydroxy-hexanoyl-ACP -> 5-methyl-trans-hex-2-enoyl-ACP + H2O  (cytosol)

10. 5-methyl-trans-hex-2-enoyl-ACPNAD+ oxidoreductase (A-specific), EC 1.3.1.9
   5-methyl-trans-hex-2-enoyl-ACP + H+ + NADH -> 5-methyl-hexanoyl-ACP + NAD+  (cytosol)
   Genes: g.25151.CDS.1116

11. 5-methyl-hexanoyl-ACPmalonyl-[acyl-carrier-protein] C-acyltransferase (decarboxylating), EC 2.3.1.41
   5-methyl-hexanoyl-ACP + H+ + Malonyl-[acyl-carrier protein] -> 7-methyl-3-oxo-octanoyl-ACP + acyl carrier protein + CO2  (cytosol)
   Genes: g.25151.CDS.1283 and (g.25151.CDS.1528 or g.25151.CDS.326)

12. 7-methyl-3-oxo-octanoyl-ACPNADP+ oxidoreductase, EC 1.1.1.100
   7-methyl-3-oxo-octanoyl-ACP + H+ + NADPH <-> 7-methyl-3-hydroxy-octanoyl-ACP + NADP+  (cytosol)
   Genes: g.25151.CDS.514 or g.25151.CDS.354 or g.25151.CDS.50 or g.25151.CDS.1014 or g.25151.CDS.74 or g.25151.CDS.1659 or g.25151.CDS.1849

13. 7-methyl-3-hydroxy-octanoyl-ACP hydro-lyase, EC 4.2.1.59
   7-methyl-3-hydroxy-octanoyl-ACP -> 7-methyl-trans-oct-2-enoyl-ACP + H2O  (cytosol)

14. 7-methyl-trans-oct-2-enoyl-ACPNAD+ oxidoreductase (A-specific), EC 1.3.1.9
   7-methyl-trans-oct-2-enoyl-ACP + H+ + NADH -> 7-methyl-octanoyl-ACP + NAD+  (cytosol)
   Genes: g.25151.CDS.1116

15. 7-methyl-octanoyl-ACPmalonyl-[acyl-carrier-protein] C-acyltransferase (decarboxylating), EC 2.3.1.41
   7-methyl-octanoyl-ACP + H+ + Malonyl-[acyl-carrier protein] -> 9-methyl-3-oxo-decanoyl-ACP + acyl carrier protein + CO2  (cytosol)
   Genes: (g.25151.CDS.1528 or g.25151.CDS.326) and g.25151.CDS.1283

16. 9-methyl-3-oxo-decanoyl-ACPNADP+ oxidoreductase, EC 1.1.1.100
   9-methyl-3-oxo-decanoyl-ACP + H+ + NADPH <-> 9-methyl-3-hydroxy-decanoyl-ACP + NADP+  (cytosol)
   Genes: g.25151.CDS.354 or g.25151.CDS.514 or g.25151.CDS.1849 or g.25151.CDS.1659 or g.25151.CDS.74 or g.25151.CDS.1014 or g.25151.CDS.50

17. 9-methyl-3-hydroxy-decanoyl-ACP hydro-lyase, EC 4.2.1.59
   9-methyl-3-hydroxy-decanoyl-ACP -> 9-methyl-trans-dec-2-enoyl-ACP + H2O  (cytosol)

18. 9-methyl-trans-dec-2-enoyl-ACPNAD+ oxidoreductase (A-specific), EC 1.3.1.9
   9-methyl-trans-dec-2-enoyl-ACP + H+ + NADH -> 9-methyl-decanoyl-ACP + NAD+  (cytosol)
   Genes: g.25151.CDS.1116

19. 9-methyl-decanoyl-ACPmalonyl-[acyl-carrier-protein] C-acyltransferase (decarboxylating), EC 2.3.1.41
   9-methyl-decanoyl-ACP + H+ + Malonyl-[acyl-carrier protein] -> 11-methyl-3-oxo-dodecanoyl-ACP + acyl carrier protein + CO2  (cytosol)
   Genes: (g.25151.CDS.1528 or g.25151.CDS.326) and g.25151.CDS.1283

20. 11-methyl-3-oxo-dodecanoyl-ACPNADP+ oxidoreductase, EC 1.1.1.100
   11-methyl-3-oxo-dodecanoyl-ACP + H+ + NADPH <-> 11-methyl-3-hydroxy-dodecanoyl-ACP + NADP+  (cytosol)
   Genes: g.25151.CDS.354 or g.25151.CDS.514 or g.25151.CDS.1659 or g.25151.CDS.1849 or g.25151.CDS.50 or g.25151.CDS.1014 or g.25151.CDS.74

21. 11-methyl-3-hydroxy-dodecanoyl-ACP hydro-lyase, EC 4.2.1.59
   11-methyl-3-hydroxy-dodecanoyl-ACP -> 11-methyl-trans-dodec-2-enoyl-ACP + H2O  (cytosol)

22. 11-methyl-trans-dodec-2-enoyl-ACPNAD+ oxidoreductase (A-specific), EC 1.3.1.9
   11-methyl-trans-dodec-2-enoyl-ACP + H+ + NADH -> 11-methyl-dodecanoyl-ACP + NAD+  (cytosol)
   Genes: g.25151.CDS.1116

23. 11-methyl-dodecanoyl-ACPmalonyl-[acyl-carrier-protein] C-acyltransferase (decarboxylating), EC 2.3.1.41
   11-methyl-dodecanoyl-ACP + H+ + Malonyl-[acyl-carrier protein] -> 13-methyl-3-oxo-tetra-decanoyl-ACP + acyl carrier protein + CO2  (cytosol)
   Genes: g.25151.CDS.1283 and (g.25151.CDS.1528 or g.25151.CDS.326)

24. 13-methyl-3-oxo-tetra-decanoyl-ACPNADP+ oxidoreductase, EC 1.1.1.100
   13-methyl-3-oxo-tetra-decanoyl-ACP + H+ + NADPH <-> 13-methyl-3-hydroxy-tetra-decanoyl-ACP + NADP+  (cytosol)
   Genes: g.25151.CDS.514 or g.25151.CDS.354 or g.25151.CDS.50 or g.25151.CDS.74 or g.25151.CDS.1014 or g.25151.CDS.1659 or g.25151.CDS.1849

25. 13-methyl-3-hydroxy-tetra-decanoyl-ACP hydro-lyase, EC 4.2.1.59
   13-methyl-3-hydroxy-tetra-decanoyl-ACP -> 13-methyl-trans-tetra-dec-2-enoyl-ACP + H2O  (cytosol)

26. 13-methyl-trans-tetra-dec-2-enoyl-ACPNAD+ oxidoreductase (A-specific), EC 1.3.1.9
   13-methyl-trans-tetra-dec-2-enoyl-ACP + H+ + NADH -> 13-methyl-tetra-decanoyl-ACP + NAD+  (cytosol)
   Genes: g.25151.CDS.1116

27. 13-methyl-tetra-decanoyl-ACPmalonyl-[acyl-carrier-protein] C-acyltransferase (decarboxylating), EC 2.3.1.41
   13-methyl-tetra-decanoyl-ACP + H+ + Malonyl-[acyl-carrier protein] -> 15-methyl-3-oxo-hexa-decanoyl-ACP + acyl carrier protein + CO2  (cytosol)
   Genes: g.25151.CDS.1283 and (g.25151.CDS.1528 or g.25151.CDS.326)

28. 15-methyl-3-oxo-hexa-decanoyl-ACPNADP+ oxidoreductase, EC 1.1.1.100
   15-methyl-3-oxo-hexa-decanoyl-ACP + H+ + NADPH <-> 15-methyl-3-hydroxy-hexa-decanoyl-ACP + NADP+  (cytosol)
   Genes: g.25151.CDS.74 or g.25151.CDS.1014 or g.25151.CDS.50 or g.25151.CDS.1849 or g.25151.CDS.1659 or g.25151.CDS.514 or g.25151.CDS.354

29. 15-methyl-3-hydroxy-hexa-decanoyl-ACP hydro-lyase, EC 4.2.1.59
   15-methyl-3-hydroxy-hexa-decanoyl-ACP -> 15-methyl-trans-hexa-dec-2-enoyl-ACP + H2O  (cytosol)

30. 15-methyl-trans-hexa-dec-2-enoyl-ACPNAD+ oxidoreductase (A-specific), EC 1.3.1.9
   15-methyl-trans-hexa-dec-2-enoyl-ACP + H+ + NADH -> 15-methyl-hexa-decanoyl-ACP + NAD+  (cytosol)
   Genes: g.25151.CDS.1116

31. 4-methyl-3-oxo-hexanoyl-ACPmalonyl-[acyl-carrier-protein] C-acyltransferase (decarboxylating), EC 2.3.1.41
   2-methylbutanoyl-ACP,2-methylbutyryl-ACP + H+ + Malonyl-[acyl-carrier protein] -> 4-methyl-3-oxo-hexanoyl-ACP + acyl carrier protein + CO2  (cytosol)
   Genes: g.25151.CDS.1283 and (g.25151.CDS.1528 or g.25151.CDS.326)

32. 4-methyl-3-oxo-hexanoyl-ACPNADP+ oxidoreductase, EC 1.1.1.100
   4-methyl-3-oxo-hexanoyl-ACP + H+ + NADPH <-> 4-methyl-3-hydroxy-hexanoyl-ACP + NADP+  (cytosol)
   Genes: g.25151.CDS.514 or g.25151.CDS.354 or g.25151.CDS.74 or g.25151.CDS.1014 or g.25151.CDS.50 or g.25151.CDS.1849 or g.25151.CDS.1659

33. 4-methyl-3-hydroxy-hexanoyl-ACP hydro-lyase, EC 4.2.1.59
   4-methyl-3-hydroxy-hexanoyl-ACP -> 4-methyl-trans-hex-2-enoyl-ACP + H2O  (cytosol)

34. 4-methyl-trans-hex-2-enoyl-ACPNAD+ oxidoreductase (A-specific), EC 1.3.1.9
   4-methyl-trans-hex-2-enoyl-ACP + H+ + NADH -> 4-methyl-hexanoyl-ACP + NAD+  (cytosol)
   Genes: g.25151.CDS.1116

35. 4-methyl-hexanoyl-ACPmalonyl-[acyl-carrier-protein] C-acyltransferase (decarboxylating), EC 2.3.1.41
   4-methyl-hexanoyl-ACP + H+ + Malonyl-[acyl-carrier protein] -> 6-methyl-3-oxo-octanoyl-ACP + acyl carrier protein + CO2  (cytosol)
   Genes: (g.25151.CDS.1528 or g.25151.CDS.326) and g.25151.CDS.1283

36. 6-methyl-3-oxo-octanoyl-ACPNADP+ oxidoreductase, EC 1.1.1.100
   6-methyl-3-oxo-octanoyl-ACP + H+ + NADPH <-> 6-methyl-3-hydroxy-octanoyl-ACP + NADP+  (cytosol)
   Genes: g.25151.CDS.1659 or g.25151.CDS.1849 or g.25151.CDS.50 or g.25151.CDS.74 or g.25151.CDS.1014 or g.25151.CDS.354 or g.25151.CDS.514

37. 6-methyl-3-hydroxy-octanoyl-ACP hydro-lyase, EC 4.2.1.59
   6-methyl-3-hydroxy-octanoyl-ACP -> 6-methyl-trans-oct-2-enoyl-ACP + H2O  (cytosol)

38. 6-methyl-trans-oct-2-enoyl-ACPNAD+ oxidoreductase (A-specific), EC 1.3.1.9
   6-methyl-trans-oct-2-enoyl-ACP + H+ + NADH -> 6-methyl-octanoyl-ACP + NAD+  (cytosol)
   Genes: g.25151.CDS.1116

39. 6-methyl-octanoyl-ACPmalonyl-[acyl-carrier-protein] C-acyltransferase (decarboxylating), EC 2.3.1.41
   6-methyl-octanoyl-ACP + H+ + Malonyl-[acyl-carrier protein] -> 8-methyl-3-oxo-decanoyl-ACP + acyl carrier protein + CO2  (cytosol)
   Genes: g.25151.CDS.1283 and (g.25151.CDS.1528 or g.25151.CDS.326)

40. 8-methyl-3-oxo-decanoyl-ACPNADP+ oxidoreductase, EC 1.1.1.100
   8-methyl-3-oxo-decanoyl-ACP + H+ + NADPH <-> 8-methyl-3-hydroxy-decanoyl-ACP + NADP+  (cytosol)
   Genes: g.25151.CDS.1849 or g.25151.CDS.1659 or g.25151.CDS.1014 or g.25151.CDS.74 or g.25151.CDS.50 or g.25151.CDS.354 or g.25151.CDS.514

41. 8-methyl-3-hydroxy-decanoyl-ACP hydro-lyase, EC 4.2.1.59
   8-methyl-3-hydroxy-decanoyl-ACP -> 8-methyl-trans-dec-2-enoyl-ACP + H2O  (cytosol)

42. 8-methyl-trans-dec-2-enoyl-ACPNAD+ oxidoreductase (A-specific), EC 1.3.1.9
   8-methyl-trans-dec-2-enoyl-ACP + H+ + NADH -> 8-methyl-decanoyl-ACP + NAD+  (cytosol)
   Genes: g.25151.CDS.1116

43. 8-methyl-decanoyl-ACPmalonyl-[acyl-carrier-protein] C-acyltransferase (decarboxylating), EC 2.3.1.41
   8-methyl-decanoyl-ACP + H+ + Malonyl-[acyl-carrier protein] -> 10-methyl-3-oxo-dodecanoyl-ACP + acyl carrier protein + CO2  (cytosol)
   Genes: (g.25151.CDS.326 or g.25151.CDS.1528) and g.25151.CDS.1283

44. 10-methyl-3-oxo-dodecanoyl-ACPNADP+ oxidoreductase, EC 1.1.1.100
   10-methyl-3-oxo-dodecanoyl-ACP + H+ + NADPH <-> 10-methyl-3-hydroxy-dodecanoyl-ACP + NADP+  (cytosol)
   Genes: g.25151.CDS.514 or g.25151.CDS.354 or g.25151.CDS.50 or g.25151.CDS.1014 or g.25151.CDS.74 or g.25151.CDS.1659 or g.25151.CDS.1849

45. 10-methyl-3-hydroxy-dodecanoyl-ACP hydro-lyase, EC 4.2.1.59
   10-methyl-3-hydroxy-dodecanoyl-ACP -> 10-methyl-trans-dodec-2-enoyl-ACP + H2O  (cytosol)

46. 10-methyl-trans-dodec-2-enoyl-ACPNAD+ oxidoreductase (A-specific), EC 1.3.1.9
   10-methyl-trans-dodec-2-enoyl-ACP + H+ + NADH -> 10-methyl-dodecanoyl-ACP + NAD+  (cytosol)
   Genes: g.25151.CDS.1116

47. 10-methyl-dodecanoyl-ACPmalonyl-[acyl-carrier-protein] C-acyltransferase (decarboxylating), EC 2.3.1.41
   10-methyl-dodecanoyl-ACP + H+ + Malonyl-[acyl-carrier protein] -> 12-methyl-3-oxo-tetra-decanoyl-ACP + acyl carrier protein + CO2  (cytosol)
   Genes: (g.25151.CDS.326 or g.25151.CDS.1528) and g.25151.CDS.1283

48. 12-methyl-3-oxo-tetra-decanoyl-ACPNADP+ oxidoreductase, EC 1.1.1.100
   12-methyl-3-oxo-tetra-decanoyl-ACP + H+ + NADPH <-> 12-methyl-3-hydroxy-tetra-decanoyl-ACP + NADP+  (cytosol)
   Genes: g.25151.CDS.1849 or g.25151.CDS.1659 or g.25151.CDS.1014 or g.25151.CDS.74 or g.25151.CDS.50 or g.25151.CDS.354 or g.25151.CDS.514

49. 12-methyl-3-hydroxy-tetra-decanoyl-ACP hydro-lyase, EC 4.2.1.59
   12-methyl-3-hydroxy-tetra-decanoyl-ACP -> 12-methyl-trans-tetra-dec-2-enoyl-ACP + H2O  (cytosol)

50. 12-methyl-trans-tetra-dec-2-enoyl-ACPNAD+ oxidoreductase (A-specific), EC 1.3.1.9
   12-methyl-trans-tetra-dec-2-enoyl-ACP + H+ + NADH -> 12-methyl-tetra-decanoyl-ACP + NAD+  (cytosol)
   Genes: g.25151.CDS.1116

51. 12-methyl-tetra-decanoyl-ACPmalonyl-[acyl-carrier-protein] C-acyltransferase (decarboxylating), EC 2.3.1.41
   12-methyl-tetra-decanoyl-ACP + H+ + Malonyl-[acyl-carrier protein] -> 14-methyl-3-oxo-hexa-decanoyl-ACP + acyl carrier protein + CO2  (cytosol)
   Genes: g.25151.CDS.1283 and (g.25151.CDS.326 or g.25151.CDS.1528)

52. 14-methyl-3-oxo-hexa-decanoyl-ACPNADP+ oxidoreductase, EC 1.1.1.100
   14-methyl-3-oxo-hexa-decanoyl-ACP + H+ + NADPH <-> 14-methyl-3-hydroxy-hexa-decanoyl-ACP + NADP+  (cytosol)
   Genes: g.25151.CDS.74 or g.25151.CDS.1014 or g.25151.CDS.50 or g.25151.CDS.1849 or g.25151.CDS.1659 or g.25151.CDS.514 or g.25151.CDS.354

53. 14-methyl-3-hydroxy-hexa-decanoyl-ACP hydro-lyase, EC 4.2.1.59
   14-methyl-3-hydroxy-hexa-decanoyl-ACP -> 14-methyl-trans-hexa-dec-2-enoyl-ACP + H2O  (cytosol)

54. 14-methyl-trans-hexa-dec-2-enoyl-ACPNAD+ oxidoreductase (A-specific), EC 1.3.1.9
   14-methyl-trans-hexa-dec-2-enoyl-ACP + H+ + NADH -> 14-methyl-hexa-decanoyl-ACP + NAD+  (cytosol)
   Genes: g.25151.CDS.1116

55. enoyl-[acyl-carrier-protein] reductase (NADH) (n-C10:0), EC 1.3.1.9
   H+ + NADH + trans-Dec-2-enoyl-[acyl-carrier protein] -> Decanoyl-ACP (n-C10:0ACP) + NAD+  (cytosol)
   Genes: g.25151.CDS.1116

56. 3-oxoacyl-[acyl-carrier-protein] synthase (n-C12:0), EC 2.3.1.41
   Decanoyl-ACP (n-C10:0ACP) + H+ + Malonyl-[acyl-carrier protein] -> 3-Oxododecanoyl-[acyl-carrier protein] + acyl carrier protein + CO2  (cytosol)
   Genes: g.25151.CDS.1283 and (g.25151.CDS.1528 or g.25151.CDS.326)

57. 3-oxoacyl-[acyl-carrier-protein] reductase (n-C12:0), EC 1.1.1.100
   3-Oxododecanoyl-[acyl-carrier protein] + H+ + NADPH <-> (R)-3-Hydroxydodecanoyl-[acyl-carrier protein] + NADP+  (cytosol)
   Genes: g.25151.CDS.354 or g.25151.CDS.514 or g.25151.CDS.1849 or g.25151.CDS.1659 or g.25151.CDS.74 or g.25151.CDS.1014 or g.25151.CDS.50

58. 10-methyl-trans-undec-2-enoyl-ACPNAD+ oxidoreductase (A-specific), EC 1.3.1.9
   10-methyl-trans-undec-2-enoyl-ACP + H+ + NADH -> 10-methyl-undecanoyl-ACP + NAD+  (cytosol)
   Genes: g.25151.CDS.1116

59. 10-methyl-undecanoyl-ACPmalonyl-[acyl-carrier-protein] C-acyltransferase (decarboxylating), EC 2.3.1.41
   10-methyl-undecanoyl-ACP + H+ + Malonyl-[acyl-carrier protein] -> 12-methyl-3-oxo-tridecanoyl-ACP + acyl carrier protein + CO2  (cytosol)
   Genes: g.25151.CDS.1283 and (g.25151.CDS.326 or g.25151.CDS.1528)

60. 12-methyl-3-oxo-tridecanoyl-ACPNADP+ oxidoreductase, EC 1.1.1.100
   12-methyl-3-oxo-tridecanoyl-ACP + H+ + NADPH <-> 12-methyl-3-hydroxy-tridecanoyl-ACP + NADP+  (cytosol)
   Genes: g.25151.CDS.514 or g.25151.CDS.354 or g.25151.CDS.50 or g.25151.CDS.1014 or g.25151.CDS.74 or g.25151.CDS.1659 or g.25151.CDS.1849

61. enoyl-[acyl-carrier-protein] reductase (NADH) (n-C12:0), EC 1.3.1.9
   H+ + NADH + trans-Dodec-2-enoyl-[acyl-carrier protein] -> Dodecanoyl-ACP (n-C12:0ACP) + NAD+  (cytosol)
   Genes: g.25151.CDS.1116

62. 3-oxoacyl-[acyl-carrier-protein] synthase (n-C14:0), EC 2.3.1.41
   Dodecanoyl-ACP (n-C12:0ACP) + H+ + Malonyl-[acyl-carrier protein] -> 3-Oxotetradecanoyl-[acyl-carrier protein] + acyl carrier protein + CO2  (cytosol)
   Genes: g.25151.CDS.1283 and (g.25151.CDS.326 or g.25151.CDS.1528)

63. 3-oxoacyl-[acyl-carrier-protein] reductase (n-C14:0), EC 1.1.1.100
   3-Oxotetradecanoyl-[acyl-carrier protein] + H+ + NADPH <-> (R)-3-Hydroxytetradecanoyl-[acyl-carrier protein] + NADP+  (cytosol)
   Genes: g.25151.CDS.1014 or g.25151.CDS.74 or g.25151.CDS.50 or g.25151.CDS.1849 or g.25151.CDS.1659 or g.25151.CDS.514 or g.25151.CDS.354

64. 12-methyl-trans-tridec-2-enoyl-ACPNAD+ oxidoreductase (A-specific), EC 1.3.1.9
   12-methyl-trans-tridec-2-enoyl-ACP + H+ + NADH -> 12-methyl-tridecanoyl-ACP + NAD+  (cytosol)
   Genes: g.25151.CDS.1116

65. 12-methyl-tridecanoyl-ACPmalonyl-[acyl-carrier-protein] C-acyltransferase (decarboxylating), EC 2.3.1.41
   12-methyl-tridecanoyl-ACP + H+ + Malonyl-[acyl-carrier protein] -> 14-methyl-3-oxo-pentadecanoyl-ACP + acyl carrier protein + CO2  (cytosol)
   Genes: g.25151.CDS.1283 and (g.25151.CDS.326 or g.25151.CDS.1528)

66. 14-methyl-3-oxo-pentadecanoyl-ACPNADP+ oxidoreductase, EC 1.1.1.100
   14-methyl-3-oxo-pentadecanoyl-ACP + H+ + NADPH <-> 14-methyl-3-hydroxy-pentadecanoyl-ACP + NADP+  (cytosol)
   Genes: g.25151.CDS.1659 or g.25151.CDS.1849 or g.25151.CDS.50 or g.25151.CDS.74 or g.25151.CDS.1014 or g.25151.CDS.354 or g.25151.CDS.514

67. enoyl-[acyl-carrier-protein] reductase (NADH) (n-C14:0), EC 1.3.1.9
   H+ + NADH + trans-Tetradec-2-enoyl-[acyl-carrier protein] -> Myristoyl-ACP (n-C14:0ACP) + NAD+  (cytosol)
   Genes: g.25151.CDS.1116

68. 3-oxoacyl-[acyl-carrier-protein] synthase (n-C16:0), EC 2.3.1.41
   H+ + Malonyl-[acyl-carrier protein] + Myristoyl-ACP (n-C14:0ACP) -> 3-Oxohexadecanoyl-[acyl-carrier protein] + acyl carrier protein + CO2  (cytosol)
   Genes: g.25151.CDS.1283 and (g.25151.CDS.326 or g.25151.CDS.1528)

69. 3-oxoacyl-[acyl-carrier-protein] reductase (n-C16:0), EC 1.1.1.100
   3-Oxohexadecanoyl-[acyl-carrier protein] + H+ + NADPH <-> R-3-hydroxypalmitoyl-[acyl-carrier protein] + NADP+  (cytosol)
   Genes: g.25151.CDS.514 or g.25151.CDS.354 or g.25151.CDS.74 or g.25151.CDS.1014 or g.25151.CDS.50 or g.25151.CDS.1849 or g.25151.CDS.1659

70. 14-methyl-trans-pentadec-2-enoyl-ACPNAD+ oxidoreductase (A-specific), EC 1.3.1.9
   14-methyl-trans-pentadec-2-enoyl-ACP + H+ + NADH -> 14-methyl-pentadecanoyl-ACP + NAD+  (cytosol)
   Genes: g.25151.CDS.1116

71. enoyl-[acyl-carrier-protein] reductase (NADH) (n-C16:0), EC 1.3.1.9
   H+ + NADH + trans-Hexadec-2-enoyl-[acyl-carrier protein] -> NAD+ + Palmitoyl-ACP (n-C16:0ACP)  (cytosol)
   Genes: g.25151.CDS.1116

72. 3-oxoacyl-[acyl-carrier-protein] synthase (n-C18:0), EC 2.3.1.41
   H+ + Malonyl-[acyl-carrier protein] + Palmitoyl-ACP (n-C16:0ACP) -> 3-Oxooctadecanoyl-[acyl-carrier protein] + acyl carrier protein + CO2  (cytosol)
   Genes: g.25151.CDS.1283 and (g.25151.CDS.1528 or g.25151.CDS.326)

73. 3-oxoacyl-[acyl-carrier-protein] reductase (n-C18:0), EC 1.1.1.100
   3-Oxooctadecanoyl-[acyl-carrier protein] + H+ + NADPH <-> (R)-3-Hydroxyoctadecanoyl-[acyl-carrier protein] + NADP+  (cytosol)
   Genes: g.25151.CDS.1014 or g.25151.CDS.74 or g.25151.CDS.50 or g.25151.CDS.1849 or g.25151.CDS.1659 or g.25151.CDS.514 or g.25151.CDS.354

74. enoyl-[acyl-carrier-protein] reductase (NADH) (n-C18:0), EC 1.3.1.9
   H+ + NADH + trans-octadec-2-enoyl-[acyl-carrier protein] -> NAD+ + Octadecanoyl-ACP (n-C18:0ACP)  (cytosol)
   Genes: g.25151.CDS.1116

75. enoyl-[acyl-carrier-protein] reductase (NADH) (n-C4:0), EC 1.3.1.9
   But-2-enoyl-[acyl-carrier protein] + H+ + NADH -> Butyryl-ACP (n-C4:0ACP) + NAD+  (cytosol)
   Genes: g.25151.CDS.1116

76. 3-oxoacyl-[acyl-carrier-protein] synthase (n-C6:0), EC 2.3.1.41
   Butyryl-ACP (n-C4:0ACP) + H+ + Malonyl-[acyl-carrier protein] -> 3-Oxohexanoyl-[acyl-carrier protein] + acyl carrier protein + CO2  (cytosol)
   Genes: (g.25151.CDS.1528 or g.25151.CDS.326) and g.25151.CDS.1283

77. 3-oxoacyl-[acyl-carrier-protein] reductase (n-C6:0), EC 1.1.1.100
   3-Oxohexanoyl-[acyl-carrier protein] + H+ + NADPH <-> (R)-3-Hydroxyhexanoyl-[acyl-carrier protein] + NADP+  (cytosol)
   Genes: g.25151.CDS.50 or g.25151.CDS.1014 or g.25151.CDS.74 or g.25151.CDS.1659 or g.25151.CDS.1849 or g.25151.CDS.514 or g.25151.CDS.354

78. 4-methyl-trans-pent-2-enoyl-ACPNAD+ oxidoreductase (A-specific), EC 1.3.1.9
   4-methyl-trans-pent-2-enoyl-ACP + H+ + NADH -> 4-methyl-pentanoyl-ACP + NAD+  (cytosol)
   Genes: g.25151.CDS.1116

79. 4-methyl-pentanoyl-ACPmalonyl-[acyl-carrier-protein] C-acyltransferase (decarboxylating), EC 2.3.1.41
   4-methyl-pentanoyl-ACP + H+ + Malonyl-[acyl-carrier protein] -> 6-methyl-3-oxo-heptanoyl-ACP + acyl carrier protein + CO2  (cytosol)
   Genes: (g.25151.CDS.326 or g.25151.CDS.1528) and g.25151.CDS.1283

80. 6-methyl-3-oxo-heptanoyl-ACPNADP+ oxidoreductase, EC 1.1.1.100
   6-methyl-3-oxo-heptanoyl-ACP + H+ + NADPH <-> 6-methyl-3-hydroxy-heptanoyl-ACP + NADP+  (cytosol)
   Genes: g.25151.CDS.354 or g.25151.CDS.514 or g.25151.CDS.1849 or g.25151.CDS.1659 or g.25151.CDS.1014 or g.25151.CDS.74 or g.25151.CDS.50

81. enoyl-[acyl-carrier-protein] reductase (NADH) (n-C6:0), EC 1.3.1.9
   H+ + NADH + trans-Hex-2-enoyl-[acyl-carrier protein] -> Hexanoyl-ACP (n-C6:0ACP) + NAD+  (cytosol)
   Genes: g.25151.CDS.1116

82. 3-oxoacyl-[acyl-carrier-protein] synthase (n-C8:0), EC 2.3.1.41
   H+ + Hexanoyl-ACP (n-C6:0ACP) + Malonyl-[acyl-carrier protein] -> 3-Oxooctanoyl-[acyl-carrier protein] + acyl carrier protein + CO2  (cytosol)
   Genes: g.25151.CDS.1283 and (g.25151.CDS.326 or g.25151.CDS.1528)

83. 3-oxoacyl-[acyl-carrier-protein] reductase (n-C8:0), EC 1.1.1.100
   3-Oxooctanoyl-[acyl-carrier protein] + H+ + NADPH <-> (R)-3-Hydroxyoctanoyl-[acyl-carrier protein] + NADP+  (cytosol)
   Genes: g.25151.CDS.354 or g.25151.CDS.514 or g.25151.CDS.1659 or g.25151.CDS.1849 or g.25151.CDS.50 or g.25151.CDS.74 or g.25151.CDS.1014

84. 6-methyl-trans-hept-2-enoyl-ACPNAD+ oxidoreductase (A-specific), EC 1.3.1.9
   6-methyl-trans-hept-2-enoyl-ACP + H+ + NADH -> 6-methyl-heptanoyl-ACP + NAD+  (cytosol)
   Genes: g.25151.CDS.1116

85. 6-methyl-heptanoyl-ACPmalonyl-[acyl-carrier-protein] C-acyltransferase (decarboxylating), EC 2.3.1.41
   6-methyl-heptanoyl-ACP + H+ + Malonyl-[acyl-carrier protein] -> 8-methyl-3-oxo-nonanoyl-ACP + acyl carrier protein + CO2  (cytosol)
   Genes: g.25151.CDS.1283 and (g.25151.CDS.1528 or g.25151.CDS.326)

86. 8-methyl-3-oxo-nonanoyl-ACPNADP+ oxidoreductase, EC 1.1.1.100
   8-methyl-3-oxo-nonanoyl-ACP + H+ + NADPH <-> 8-methyl-3-hydroxy-nonanoyl-ACP + NADP+  (cytosol)
   Genes: g.25151.CDS.1659 or g.25151.CDS.1849 or g.25151.CDS.50 or g.25151.CDS.74 or g.25151.CDS.1014 or g.25151.CDS.354 or g.25151.CDS.514

87. enoyl-[acyl-carrier-protein] reductase (NADH) (n-C8:0), EC 1.3.1.9
   H+ + NADH + trans-Oct-2-enoyl-[acyl-carrier protein] -> NAD+ + Octanoyl-ACP (n-C8:0ACP)  (cytosol)
   Genes: g.25151.CDS.1116

88. 3-oxoacyl-[acyl-carrier-protein] synthase (n-C10:0), EC 2.3.1.41
   H+ + Malonyl-[acyl-carrier protein] + Octanoyl-ACP (n-C8:0ACP) -> 3-Oxodecanoyl-[acyl-carrier protein] + acyl carrier protein + CO2  (cytosol)
   Genes: g.25151.CDS.1283 and (g.25151.CDS.326 or g.25151.CDS.1528)

89. 3-oxoacyl-[acyl-carrier-protein] reductase (n-C10:0), EC 1.1.1.100
   3-Oxodecanoyl-[acyl-carrier protein] + H+ + NADPH <-> (R)-3-Hydroxydecanoyl-[acyl-carrier protein] + NADP+  (cytosol)
   Genes: g.25151.CDS.514 or g.25151.CDS.354 or g.25151.CDS.1014 or g.25151.CDS.74 or g.25151.CDS.50 or g.25151.CDS.1849 or g.25151.CDS.1659

90. 8-methyl-trans-non-2-enoyl-ACPNAD+ oxidoreductase (A-specific), EC 1.3.1.9
   8-methyl-trans-non-2-enoyl-ACP + H+ + NADH -> 8-methyl-nonanoyl-ACP + NAD+  (cytosol)
   Genes: g.25151.CDS.1116

91. 8-methyl-nonanoyl-ACPmalonyl-[acyl-carrier-protein] C-acyltransferase (decarboxylating), EC 2.3.1.41
   8-methyl-nonanoyl-ACP + H+ + Malonyl-[acyl-carrier protein] -> 10-methyl-3-oxo-undecanoyl-ACP + acyl carrier protein + CO2  (cytosol)
   Genes: g.25151.CDS.1283 and (g.25151.CDS.326 or g.25151.CDS.1528)

92. 10-methyl-3-oxo-undecanoyl-ACPNADP+ oxidoreductase, EC 1.1.1.100
   10-methyl-3-oxo-undecanoyl-ACP + H+ + NADPH <-> 10-methyl-3-hydroxy-undecanoyl-ACP + NADP+  (cytosol)
   Genes: g.25151.CDS.354 or g.25151.CDS.514 or g.25151.CDS.1849 or g.25151.CDS.1659 or g.25151.CDS.74 or g.25151.CDS.1014 or g.25151.CDS.50

93. 3-hydroxyacyl-CoA dehydratase (3-hydroxyisobutyryl-CoA), EC 4.2.1.17
   2-Methylprop-2-enoyl-CoA + H2O -> (S)-3-Hydroxyisobutyryl-CoA  (cytosol)
   Genes: g.25151.CDS.1726 or g.25151.CDS.1827 or g.25151.CDS.978

94. 2-Methylprop-2-enoyl-CoA (2-Methylbut-2-enoyl-CoA), EC 4.2.1.17
   2-methylcrotonoyl-CoA(4-) + H2O <-> (2S,3S)-3-hydroxy-2-methylbutanoyl-CoA(4-)  (cytosol)
   Genes: (g.25151.CDS.978 or g.25151.CDS.1827 or g.25151.CDS.1726) or g.25151.CDS.734

95. 3-hydroxyacyl-CoA dehydrogenase (2-Methylacetoacetyl-CoA), EC 1.1.1.35
   (2S,3S)-3-hydroxy-2-methylbutanoyl-CoA(4-) + NAD+ <-> 2-methylacetoacetyl-CoA(4-) + H+ + NADH  (cytosol)
   Genes: ((g.25151.CDS.1727 or g.25151.CDS.734 or g.25151.CDS.925 or g.25151.CDS.495 or g.25151.CDS.1114 or g.25151.CDS.308) and g.25151.CDS.734) or (g.25151.CDS.925 or g.25151.CDS.734 or g.25151.CDS.1727 or g.25151.CDS.1114 or g.25151.CDS.495 or g.25151.CDS.308)

96. fatty-acid--CoA ligase (tetradecanoate)
   ATP + CoA + tetradecanoate (n-C14:0) <-> AMP + Diphosphate + Tetradecanoyl-CoA (n-C14:0CoA)  (cytosol)
   Genes: g.25151.CDS.2014 or g.25151.CDS.1838 or g.25151.CDS.1177 or g.25151.CDS.986 or g.25151.CDS.26 or g.25151.CDS.1775 or g.25151.CDS.1473 or g.25151.CDS.748 or g.25151.CDS.1215

97. C160 Fatty Acid Activation, EC 6.2.1.3
   ATP + CoA + Hexadecanoate (n-C16:0) -> AMP + Palmitoyl-CoA (n-C16:0CoA) + Diphosphate  (cytosol)
   Genes: g.25151.CDS.986 or g.25151.CDS.26 or g.25151.CDS.1775 or g.25151.CDS.1473 or g.25151.CDS.748 or g.25151.CDS.1215 or g.25151.CDS.2014 or g.25151.CDS.1838 or g.25151.CDS.1177

98. Fatty-Acid- Coenzyme A Ligase (Hexadecenoate)
   ATP + CoA + Hexadecenoate (n-C16:1) <-> AMP + Hexadecenoyl-CoA (n-C16:1CoA) + Diphosphate  (cytosol)
   Genes: g.25151.CDS.986 or g.25151.CDS.26 or g.25151.CDS.1775 or g.25151.CDS.1473 or g.25151.CDS.1215 or g.25151.CDS.748 or g.25151.CDS.2014 or g.25151.CDS.1177 or g.25151.CDS.1838

99. C180 Fatty Acid Activation, EC 6.2.1.3
   ATP + CoA + octadecanoate (n-C18:0) -> AMP + Diphosphate + Stearoyl-CoA (n-C18:0CoA)  (cytosol)
   Genes: g.25151.CDS.1838 or g.25151.CDS.1177 or g.25151.CDS.2014 or g.25151.CDS.1473 or g.25151.CDS.1215 or g.25151.CDS.748 or g.25151.CDS.986 or g.25151.CDS.1775 or g.25151.CDS.26

100. C181 Fatty Acid Activation, EC 6.2.1.3
   ATP + CoA + octadecenoate (n-C18:1) -> AMP + Octadecenoyl-CoA (n-C18:1CoA) + Diphosphate  (cytosol)
   Genes: g.25151.CDS.1473 or g.25151.CDS.748 or g.25151.CDS.1215 or g.25151.CDS.986 or g.25151.CDS.1775 or g.25151.CDS.26 or g.25151.CDS.1177 or g.25151.CDS.1838 or g.25151.CDS.2014

101. fatty-acid--CoA ligase (ANTEISO15), EC 6.2.1.3
   ATP + CoA + Fatty acid (Anteiso-C15:0) <-> fa4coa,Anteiso-C15:0 CoA Anteisopentadecanoyl-CoA + AMP + Diphosphate  (cytosol)
   Genes: g.25151.CDS.1177 or g.25151.CDS.1838 or g.25151.CDS.2014 or g.25151.CDS.748 or g.25151.CDS.1215 or g.25151.CDS.1473 or g.25151.CDS.1775 or g.25151.CDS.26 or g.25151.CDS.986

102. fatty-acid--CoA ligase (ANTEISO17), EC 6.2.1.3
   ATP + CoA + Fatty acid (Anteiso-C17:0) <-> fa12coa,Anteiso-C17:0 CoA Anteisoheptadecanoyl-CoA + AMP + Diphosphate  (cytosol)
   Genes: g.25151.CDS.1473 or g.25151.CDS.748 or g.25151.CDS.1215 or g.25151.CDS.986 or g.25151.CDS.26 or g.25151.CDS.1775 or g.25151.CDS.1177 or g.25151.CDS.1838 or g.25151.CDS.2014

103. fatty-acid--CoA ligase (ISO14), EC 6.2.1.3
   ATP + CoA + Fatty acid (Iso-C14:0) <-> AMP + fa1coa,Iso-C14:0 CoA Isotetradecanoyl-CoA + Diphosphate  (cytosol)
   Genes: g.25151.CDS.1177 or g.25151.CDS.1838 or g.25151.CDS.2014 or g.25151.CDS.1215 or g.25151.CDS.748 or g.25151.CDS.1473 or g.25151.CDS.26 or g.25151.CDS.1775 or g.25151.CDS.986

104. fatty-acid--CoA ligase (ISO15), EC 6.2.1.3
   ATP + CoA + Fatty acid (Iso-C15:0) <-> AMP + fa3coa,Iso-C15:0 CoA Isopentadecanoyl-CoA + Diphosphate  (cytosol)
   Genes: g.25151.CDS.1473 or g.25151.CDS.1215 or g.25151.CDS.748 or g.25151.CDS.986 or g.25151.CDS.26 or g.25151.CDS.1775 or g.25151.CDS.1838 or g.25151.CDS.1177 or g.25151.CDS.2014

105. fatty-acid--CoA ligase (ISO16), EC 6.2.1.3
   ATP + CoA + Fatty acid (iso-C16:0) <-> AMP + fa6coa,Iso-C16:0 CoA Isohexadecanoyl-CoA + Diphosphate  (cytosol)
   Genes: g.25151.CDS.2014 or g.25151.CDS.1838 or g.25151.CDS.1177 or g.25151.CDS.986 or g.25151.CDS.26 or g.25151.CDS.1775 or g.25151.CDS.1473 or g.25151.CDS.748 or g.25151.CDS.1215

106. fatty-acid--CoA ligase (ISO17), EC 6.2.1.3
   ATP + CoA + Fatty acid (Iso-C17:0) <-> AMP + fa11coa, Iso-C17:0 CoA Isoheptadecanoyl-CoA + Diphosphate  (cytosol)
   Genes: g.25151.CDS.1838 or g.25151.CDS.1177 or g.25151.CDS.2014 or g.25151.CDS.1473 or g.25151.CDS.748 or g.25151.CDS.1215 or g.25151.CDS.986 or g.25151.CDS.1775 or g.25151.CDS.26

107. 3-hydroxyacyl-CoA dehydrogenase (acetoacetyl-CoA), EC 1.1.1.35
   Acetoacetyl-CoA + H+ + NADH <-> (S)-3-hydroxybutanoyl-CoA(4-) + NAD+  (cytosol)
   Genes: ((g.25151.CDS.925 or g.25151.CDS.734 or g.25151.CDS.1727 or g.25151.CDS.1114 or g.25151.CDS.495 or g.25151.CDS.308) and g.25151.CDS.734) or (g.25151.CDS.495 or g.25151.CDS.308 or g.25151.CDS.1114 or g.25151.CDS.1727 or g.25151.CDS.734 or g.25151.CDS.925)

108. 3-hydroxyacyl-CoA dehydratase (3-hydroxybutanoyl-CoA), EC 4.2.1.17
   (S)-3-hydroxybutanoyl-CoA(4-) <-> crotonoyl-CoA(4-) + H2O  (cytosol)
   Genes: g.25151.CDS.1726 or g.25151.CDS.1827 or g.25151.CDS.978

109. 3-hydroxyacyl-CoA dehydrogenase (3-oxohexanoyl-CoA), EC 1.1.1.35
   3-Oxohexanoyl-CoA + H+ + NADH <-> (S)-3-Hydroxyhexanoyl-CoA + NAD+  (cytosol)
   Genes: (g.25151.CDS.734 and (g.25151.CDS.734 or g.25151.CDS.925 or g.25151.CDS.1727 or g.25151.CDS.495 or g.25151.CDS.1114 or g.25151.CDS.308)) or (g.25151.CDS.495 or g.25151.CDS.1114 or g.25151.CDS.308 or g.25151.CDS.1727 or g.25151.CDS.734 or g.25151.CDS.925)

110. 3-hydroxyacyl-CoA dehydrogenase (3-oxooctanoyl-CoA), EC 1.1.1.35
   3-Oxooctanoyl-CoA + H+ + NADH <-> (S)-3-Hydroxyoctanoyl-CoA + NAD+  (cytosol)
   Genes: (g.25151.CDS.734 and (g.25151.CDS.1727 or g.25151.CDS.734 or g.25151.CDS.925 or g.25151.CDS.495 or g.25151.CDS.1114 or g.25151.CDS.308)) or (g.25151.CDS.308 or g.25151.CDS.495 or g.25151.CDS.1114 or g.25151.CDS.1727 or g.25151.CDS.734 or g.25151.CDS.925)

111. 3-hydroxyacyl-CoA dehydratase (3-hydroxyoctanoyl-CoA), EC 4.2.1.17
   (S)-3-Hydroxyoctanoyl-CoA <-> H2O + trans-Oct-2-enoyl-CoA  (cytosol)
   Genes: g.25151.CDS.978 or g.25151.CDS.1726 or g.25151.CDS.1827

112. acyl-CoA dehydrogenase (octanoyl-CoA), reversed, EC 1.3.8.7, 1.3.8.8
   H+ + NADH + trans-Oct-2-enoyl-CoA -> NAD+ + Octanoyl-CoA (n-C8:0CoA)  (cytosol)
   Genes: g.25151.CDS.1316 or g.25151.CDS.908

113. 3-hydroxyacyl-CoA dehydrogenase (3-oxodecanoyl-CoA), EC 1.1.1.35
   3-Oxodecanoyl-CoA + H+ + NADH <-> (S)-3-Hydroxydecanoyl-CoA + NAD+  (cytosol)
   Genes: (g.25151.CDS.734 and (g.25151.CDS.734 or g.25151.CDS.925 or g.25151.CDS.1727 or g.25151.CDS.1114 or g.25151.CDS.495 or g.25151.CDS.308)) or (g.25151.CDS.925 or g.25151.CDS.734 or g.25151.CDS.1727 or g.25151.CDS.495 or g.25151.CDS.308 or g.25151.CDS.1114)

114. 3-hydroxyacyl-CoA dehydratase (3-hydroxydecanoyl-CoA), EC 4.2.1.17
   (S)-3-Hydroxydecanoyl-CoA <-> trans-Dec-2-enoyl-CoA + H2O  (cytosol)
   Genes: g.25151.CDS.978 or g.25151.CDS.1726 or g.25151.CDS.1827

115. acyl-CoA dehydrogenase (decanoyl-CoA), reversed, EC 1.3.8.7, 1.3.8.8
   trans-Dec-2-enoyl-CoA + H+ + NADH -> Decanoyl-CoA (n-C10:0CoA) + NAD+  (cytosol)
   Genes: g.25151.CDS.1316 or g.25151.CDS.908

116. 3-hydroxyacyl-CoA dehydrogenase (3-oxododecanoyl-CoA), EC 1.1.1.35
   3-Oxododecanoyl-CoA + H+ + NADH <-> (S)-3-Hydroxydodecanoyl-CoA + NAD+  (cytosol)
   Genes: ((g.25151.CDS.495 or g.25151.CDS.1114 or g.25151.CDS.308 or g.25151.CDS.925 or g.25151.CDS.734 or g.25151.CDS.1727) and g.25151.CDS.734) or (g.25151.CDS.734 or g.25151.CDS.925 or g.25151.CDS.1727 or g.25151.CDS.308 or g.25151.CDS.495 or g.25151.CDS.1114)

117. 3-hydroxyacyl-CoA dehydratase (3-hydroxydodecanoyl-CoA), EC 4.2.1.17
   (S)-3-Hydroxydodecanoyl-CoA <-> trans-Dodec-2-enoyl-CoA + H2O  (cytosol)
   Genes: g.25151.CDS.978 or g.25151.CDS.1726 or g.25151.CDS.1827

118. acyl-CoA dehydrogenase (dodecanoyl-CoA), reversed, EC 1.3.8.7, 1.3.8.8
   trans-Dodec-2-enoyl-CoA + H+ + NADH -> Dodecanoyl-CoA (n-C12:0CoA) + NAD+  (cytosol)
   Genes: g.25151.CDS.908 or g.25151.CDS.1316

119. 3-hydroxyacyl-CoA dehydrogenase (3-oxotetradecanoyl-CoA), EC 1.1.1.35
   3-Oxotetradecanoyl-CoA + H+ + NADH <-> (S)-3-Hydroxytetradecanoyl-CoA + NAD+  (cytosol)
   Genes: (g.25151.CDS.734 and (g.25151.CDS.1114 or g.25151.CDS.495 or g.25151.CDS.308 or g.25151.CDS.925 or g.25151.CDS.734 or g.25151.CDS.1727)) or (g.25151.CDS.925 or g.25151.CDS.734 or g.25151.CDS.1727 or g.25151.CDS.308 or g.25151.CDS.495 or g.25151.CDS.1114)

120. 3-hydroxyacyl-CoA dehydratase (3-hydroxytetradecanoyl-CoA), EC 4.2.1.17
   (S)-3-Hydroxytetradecanoyl-CoA <-> H2O + trans-Tetradec-2-enoyl-CoA  (cytosol)
   Genes: g.25151.CDS.978 or g.25151.CDS.1827 or g.25151.CDS.1726

121. acyl-CoA dehydrogenase (tetradecanoyl-CoA), reversed, EC 1.3.8.7, 1.3.8.8
   H+ + NADH + trans-Tetradec-2-enoyl-CoA -> NAD+ + Tetradecanoyl-CoA (n-C14:0CoA)  (cytosol)
   Genes: g.25151.CDS.908 or g.25151.CDS.1316

122. 3-hydroxyacyl-CoA dehydrogenase (3-oxohexadecanoyl-CoA), EC 1.1.1.35
   3-oxopalmitoyl-CoA(4-) + H+ + NADH <-> (S)-3-Hydroxyhexadecanoyl-CoA + NAD+  (cytosol)
   Genes: ((g.25151.CDS.308 or g.25151.CDS.495 or g.25151.CDS.1114 or g.25151.CDS.925 or g.25151.CDS.734 or g.25151.CDS.1727) and g.25151.CDS.734) or (g.25151.CDS.734 or g.25151.CDS.925 or g.25151.CDS.1727 or g.25151.CDS.308 or g.25151.CDS.495 or g.25151.CDS.1114)

123. 3-hydroxyacyl-CoA dehydratase (3-hydroxyhexadecanoyl-CoA), EC 4.2.1.17
   (S)-3-Hydroxyhexadecanoyl-CoA <-> H2O + trans-Hexadec-2-enoyl-CoA  (cytosol)
   Genes: g.25151.CDS.1726 or g.25151.CDS.1827 or g.25151.CDS.978

124. acyl-CoA dehydrogenase (hexadecanoyl-CoA), irreversible, EC 1.3.8.7, 1.3.8.8
   H+ + trans-Hexadec-2-enoyl-CoA + NADH -> NAD+ + Palmitoyl-CoA (n-C16:0CoA)  (cytosol)
   Genes: g.25151.CDS.1316 or g.25151.CDS.908

125. 3-hydroxyadipyl-CoA dehydrogenase (NADH), EC 1.1.1.35
   (3S)-3-Hydroxyadipyl-CoA + NAD+ -> H+ + NADH + 3-Oxoadipyl-CoA  (cytosol)
   Genes: ((g.25151.CDS.925 or g.25151.CDS.734 or g.25151.CDS.1727 or g.25151.CDS.495 or g.25151.CDS.308 or g.25151.CDS.1114) and g.25151.CDS.734) or (g.25151.CDS.495 or g.25151.CDS.1114 or g.25151.CDS.308 or g.25151.CDS.1727 or g.25151.CDS.925 or g.25151.CDS.734)

126. beta-ketoacyl-ACP synthase, EC 2.3.1.41
   Acetyl-ACP + H+ + Malonyl-[acyl-carrier protein] -> acyl carrier protein + Acetoacetyl-ACP + CO2  (cytosol)
   Genes: (g.25151.CDS.1528 or g.25151.CDS.326) and g.25151.CDS.1283

127. 3-oxoacyl-[acyl-carrier-protein] reductase (n-C4:0), EC 1.1.1.100
   Acetoacetyl-ACP + H+ + NADPH <-> (3R)-3-Hydroxyacyl-[acyl-carrier protein] + NADP+  (cytosol)
   Genes: g.25151.CDS.1849 or g.25151.CDS.1659 or g.25151.CDS.74 or g.25151.CDS.1014 or g.25151.CDS.50 or g.25151.CDS.354 or g.25151.CDS.514

Subsystem: Fatty acid synthesis